One subsystem of 1000568.3 (emmamglass/ProbioticsAndWomensHealth), a genome-scale metabolic model of Megasphaera lornae: 6 reactions and 1 gene.
The model file names no subsystems; reactions are grouped by the subsystem or pathway that their identifiers have in BiGG, VMH, KEGG or MetaCyc, so a group may be only a fragment of its pathway.
Identifiers like meg:DKB62_11715 are KEGG genes, often of other species, which seem to stand in for this genome's matching genes.

1. 2-(2'-methylthio)ethylmalate hydroxymutase, EC 5.4.4.-
   2-(2'-Methylthio)ethylmalate ⇌ 3-(2'-Methylthio)ethylmalate  (cytosol)
   Genes: meg:DKB62_11715

2. 2-(3'-methylthio)heptylmalate hydroxymutase, EC 5.4.4.-
   2-(7'-Methylthio)heptylmalate ⇌ 3-(7'-Methylthio)heptylmalate  (cytosol)
   Genes: meg:DKB62_11715

3. 2-(3'-methylthio)butylmalate hydroxymutase, EC 5.4.4.-
   2-(4'-Methylthio)butylmalate ⇌ 3-(4'-Methylthio)butylmalate  (cytosol)
   Genes: meg:DKB62_11715

4. 2-(3'-methylthio)pentylmalate hydroxymutase, EC 5.4.4.-
   2-(5'-Methylthio)pentylmalate ⇌ 3-(5'-Methylthio)pentylmalate  (cytosol)
   Genes: meg:DKB62_11715

5. 2-(3'-methylthio)hexylmalate hydroxymutase, EC 5.4.4.-
   2-(6'-Methylthio)hexylmalate ⇌ 3-(6'-Methylthio)hexylmalate  (cytosol)
   Genes: meg:DKB62_11715

6. 2-(3'-methylthio)propylmalate hydroxymutase, EC 5.4.4.-
   2-(3'-Methylthio)propylmalate ⇌ 3-(3'-Methylthio)propylmalate  (cytosol)
   Genes: meg:DKB62_11715

Subsystem: Glucosinolate biosynthesis